# Pentose phosphate pathway - Microbacterium oryzae
KEGG pathway moj00030
Organism: Microbacterium oryzae (Prokaryotes > Bacteria > Actinomycetota > Microbacterium)
The steps and any description are KEGG's general ones. This genome's genes are matched to them by orthology.
Class: Metabolism > Carbohydrate metabolism

[Pentose phosphate pathway (Pentose phosphate cycle) (module M00004, complete in this genome)]
(1) beta-D-Glucose 6-phosphate => D-Glucono-1,5-lactone 6-phosphate. beta-D-Glucose 6-phosphate + NADP+ <=> D-Glucono-1,5-lactone 6-phosphate + NADPH + H+ (R02736, EC 1.1.1.363, 1.1.1.49). Catalysed by glucose-6-phosphate 1-dehydrogenase: D7D94_03450, D7D94_05085. Alternatively: beta-D-Glucose 6-phosphate + NAD+ <=> D-Glucono-1,5-lactone 6-phosphate + NADH + H+ (R10907, EC 1.1.1.363). Catalysed by glucose-6-phosphate 1-dehydrogenase: D7D94_03450, D7D94_05085.
(2) D-Glucono-1,5-lactone 6-phosphate => 6-Phospho-D-gluconate. D-Glucono-1,5-lactone 6-phosphate + H2O <=> 6-Phospho-D-gluconate (R02035, EC 3.1.1.31). Catalysed by 6-phosphogluconolactonase: pgl (D7D94_05095).
(3) 6-Phospho-D-gluconate => D-Ribulose 5-phosphate. 6-Phospho-D-gluconate + NADP+ <=> D-Ribulose 5-phosphate + CO2 + NADPH + H+ (R01528, EC 1.1.1.44). Catalysed by 6-phosphogluconate dehydrogenase: gndA (D7D94_01065). Alternatively: 6-Phospho-D-gluconate + NAD+ <=> D-Ribulose 5-phosphate + CO2 + NADH + H+ (R10221, EC 1.1.1.343). Catalysed by 6-phosphogluconate dehydrogenase: gndA.
(4) D-Ribulose 5-phosphate <=> D-Xylulose 5-phosphate (R01529, EC 5.1.3.1). Catalysed by ribulose-phosphate 3-epimerase: rpe (D7D94_03835).
(5) From the product of step 3: D-Ribulose 5-phosphate <=> D-Ribose 5-phosphate. D-Ribose 5-phosphate <=> D-Ribulose 5-phosphate (R01056, EC 5.3.1.6). Catalysed by ribose 5-phosphate isomerase B: D7D94_02445.
(6) D-Ribose 5-phosphate + D-Xylulose 5-phosphate <=> Sedoheptulose 7-phosphate + D-Glyceraldehyde 3-phosphate. Sedoheptulose 7-phosphate + D-Glyceraldehyde 3-phosphate <=> D-Ribose 5-phosphate + D-Xylulose 5-phosphate (R01641, EC 2.2.1.1). Catalysed by transketolase: D7D94_05070, D7D94_10175, D7D94_10180.
(7) Sedoheptulose 7-phosphate + D-Glyceraldehyde 3-phosphate <=> D-Erythrose 4-phosphate + D-Fructose 6-phosphate (R08575, EC 2.2.1.2). Catalysed by transaldolase: tal (D7D94_05075).
(8) D-Erythrose 4-phosphate + D-Xylulose 5-phosphate <=> D-Fructose 6-phosphate + D-Glyceraldehyde 3-phosphate. D-Fructose 6-phosphate + D-Glyceraldehyde 3-phosphate <=> D-Erythrose 4-phosphate + D-Xylulose 5-phosphate (R01067, EC 2.2.1.1). Catalysed by transketolase: D7D94_05070, D7D94_10175, D7D94_10180.
(9) D-Fructose 6-phosphate <=> alpha-D-Glucose 6-phosphate. alpha-D-Glucose 6-phosphate <=> D-Fructose 6-phosphate (R13199, EC 5.3.1.9). Catalysed by glucose-6-phosphate isomerase: D7D94_05080, D7D94_05825.
(10) alpha-D-Glucose 6-phosphate <=> beta-D-Glucose 6-phosphate (R02739, EC 5.3.1.9). Catalysed by glucose-6-phosphate isomerase: D7D94_05080, D7D94_05825.

[Formaldehyde assimilation, ribulose monophosphate pathway (module M00345, complete in this genome)]
(1) D-Ribulose 5-phosphate + Formaldehyde <=> D-arabino-Hex-3-ulose 6-phosphate (R05338, EC 4.1.2.43). Catalysed by 3-hexulose-6-phosphate synthase: D7D94_10040.
(2) D-arabino-Hex-3-ulose 6-phosphate <=> D-Fructose 6-phosphate (R05339, EC 5.3.1.27). Catalysed by 6-phospho-3-hexuloisomerase: hxlB (D7D94_10045).
(3) D-Fructose 6-phosphate => D-Fructose 1,6-bisphosphate. ATP + D-Fructose 6-phosphate <=> ADP + D-Fructose 1,6-bisphosphate (R00756, EC 2.7.1.11). Catalysed by ATP-dependent phosphofructokinase / diphosphate-dependent phosphofructokinase: D7D94_06405.
(4) D-Fructose 1,6-bisphosphate <=> D-Glyceraldehyde 3-phosphate. D-Fructose 1,6-bisphosphate <=> Glycerone phosphate + D-Glyceraldehyde 3-phosphate (R01068, EC 4.1.2.13). Catalysed by fructose-bisphosphate aldolase, class II: D7D94_01315, D7D94_11270.

[Further reactions]
- D-Ribose 5-phosphate <=> 5-Phospho-alpha-D-ribose 1-diphosphate. ATP + D-Ribose 5-phosphate <=> AMP + 5-Phospho-alpha-D-ribose 1-diphosphate (R01049, EC 2.7.6.1). Catalysed by ribose-phosphate pyrophosphokinase: D7D94_01025.
- D-Fructose 6-phosphate <=> D-Fructose 1,6-bisphosphate. Diphosphate + D-Fructose 6-phosphate <=> Orthophosphate + D-Fructose 1,6-bisphosphate (R00764, EC 2.7.1.90). Catalysed by ATP-dependent phosphofructokinase / diphosphate-dependent phosphofructokinase: D7D94_06405.
- D-Fructose 1,6-bisphosphate => D-Fructose 6-phosphate. D-Fructose 1,6-bisphosphate + H2O <=> D-Fructose 6-phosphate + Orthophosphate (R00762, EC 3.1.3.11). Catalysed by fructose-1,6-bisphosphatase II: glpX (D7D94_01320).
- alpha-D-Glucose 6-phosphate <=> beta-D-Fructose 6-phosphate (R02740, EC 5.3.1.9). Catalysed by glucose-6-phosphate isomerase: D7D94_05080, D7D94_05825.
- D-Gluconic acid => 6-Phospho-D-gluconate. ATP + D-Gluconic acid <=> ADP + 6-Phospho-D-gluconate (R01737, EC 2.7.1.12). Catalysed by gluconokinase: D7D94_05775.
- D-Gluconic acid => 2-Keto-D-gluconic acid. D-Gluconic acid + FAD <=> 2-Keto-D-gluconic acid + FADH2 (R01741, EC 1.1.99.3). Catalysed by gluconate 2-dehydrogenase alpha chain: D7D94_08940; gluconate 2-dehydrogenase gamma chain: D7D94_08945.
- D-Ribose <=> D-Ribose 5-phosphate. ATP + D-Ribose <=> ADP + D-Ribose 5-phosphate (R01051, EC 2.7.1.15). Catalysed by ribokinase: D7D94_02725, D7D94_09695.
- alpha-D-Ribose 1-phosphate <=> D-Ribose 5-phosphate (R01057, EC 5.4.2.2). Catalysed by phosphoglucomutase: D7D94_08680.
- 2-Deoxy-D-ribose 5-phosphate <=> D-Glyceraldehyde 3-phosphate. 2-Deoxy-D-ribose 5-phosphate <=> D-Glyceraldehyde 3-phosphate + Acetaldehyde (R01066, EC 4.1.2.4). Catalysed by deoxyribose-phosphate aldolase: deoC (D7D94_06420).
- Deoxyribose <=> 2-Deoxy-D-ribose 5-phosphate. 2-Deoxy-D-ribose 5-phosphate + ADP <=> Deoxyribose + ATP (R02750, EC 2.7.1.15). Catalysed by ribokinase: D7D94_02725, D7D94_09695.

[Modules complete in this genome]
- Formaldehyde assimilation, ribulose monophosphate pathway (M00345)
- Pentose phosphate pathway (Pentose phosphate cycle) (M00004)
- PRPP biosynthesis, ribose-5P => PRPP (M00005)
- Pentose phosphate pathway, oxidative phase, glucose-6P => ribulose-5P (M00006)
- Pentose phosphate pathway, non-oxidative phase, fructose-6P => ribose-5P (M00007)
